Organism: Vibrio alginolyticus NBRC 15630 = ATCC 17749. Proteins placed by automatic annotation (unreviewed entries).

Member: 6-carboxytetrahydropterin synthase (EC 4.1.2.50). Genes: N646_0970 (A0A2I3C6M6)
  7,8-dihydroneopterin 3'-triphosphate + H2O = 6-carboxy-5,6,7,8-tetrahydropterin + triphosphate + acetaldehyde + 2 H(+) [RHEA:27966]
Member: 7-carboxy-7-deazaguanine synthase (EC 4.3.99.3). Genes: queE (N646_0704, A0A2I3C481)
  6-carboxy-5,6,7,8-tetrahydropterin + H(+) = 7-carboxy-7-carbaguanine + NH4(+) [RHEA:27974]
Member: 7-cyano-7-deazaguanine synthase (EC 6.3.4.20). Genes: queC (N646_0703, A0A2I3C4C1)
  7-carboxy-7-carbaguanine + NH4(+) + 2 ATP = 7-cyano-7-carbaguanine + 2 AMP + 2 diphosphate + 2 H(+) [RHEA:27982]

Pathway: 7-cyano-7-deazaguanine biosynthesis (purine metabolism) in Vibrio alginolyticus NBRC 15630 = ATCC 17749.
